Protein homeostasis > ubiquitin-proteasome system > ubiquitin-fold protein conjugation > Cullin-based ubiquitylation complexes > SKP1-CUL1-FBX (SCF) E3 ubiquitin ligase complexes > F-BOX substrate adaptor activities > substrate adaptor (InLYP1)
Glycine max, MapMan bin assignment (MapMan store resource 533)

Identifier: 19.2.2.8.1.4.5
Parent bin: Protein homeostasis > ubiquitin-proteasome system > ubiquitin-fold protein conjugation > Cullin-based ubiquitylation complexes > SKP1-CUL1-FBX (SCF) E3 ubiquitin ligase complexes > F-BOX substrate adaptor activities

Genes assigned to this bin (2):
- LOC100783874 (F-box protein At1g55000)
- LOC100803417 (F-box protein At1g55000-like)
